# Photosynthesis > photophosphorylation > photosystem II > PS-II complex > component PsbH

Organism: Cardamine hirsuta
Source: MapMan bin assignment (PLAZA 5.0)

Genes assigned to this bin (3):
- CARHR282200
- CARHR287420
- CARHR292710

Identifier: 1.1.1.2.3
Parent bin: Photosynthesis > photophosphorylation > photosystem II > PS-II complex
